Pyrimidine degradation in Halobellus ramosii DSM 26177

Genome GCF_024498335.1 (Euryarchaeota); 3 of 7 orthologous groups present.

- SsuD, Pyrimidine monooxygenase RutA (COG2141; EC 1.14.99.46): NO362_RS01755 (WP_256545893.1, 348 aa)
- PncA, Ureidoacrylate amidohydrolase (COG1335; EC 3.5.1.110): NO362_RS02500 (WP_256546004.1, 202 aa), NO362_RS04490 (WP_256546272.1, 193 aa)
- YdfG, 3-hydroxy acid dehydrogenase (COG4221; 1.1.1.298;EC 1.1.1.381): NO362_RS10110 (WP_256545133.1, 239 aa), NO362_RS10315 (WP_256546628.1, 245 aa)
Not found in this genome: RidA (COG0251), NfnB (COG0778), RutF (COG1853), UraA (COG2233)
